A KEGG organism pathway
Organism: Pantoea vagans C9-1 (Prokaryotes > Bacteria > Enterobacteria > Pantoea)
The steps and any description are KEGG's general ones. This genome's genes are matched to them by orthology.

## Reaction sequence 1
Step 1: UDP-N-acetyl-alpha-D-glucosamine => UDP-3-O-(3-hydroxytetradecanoyl)-N-acetylglucosamine. (3R)-3-Hydroxytetradecanoyl-[acyl-carrier protein] + UDP-N-acetyl-alpha-D-glucosamine <=> Acyl-carrier protein + UDP-3-O-(3-hydroxytetradecanoyl)-N-acetylglucosamine (R04567, EC 2.3.1.129). Catalysed by UDP-N-acetylglucosamine acyltransferase: lpxA (Pvag_0214).
Step 2: UDP-3-O-(3-hydroxytetradecanoyl)-N-acetylglucosamine => UDP-3-O-(3-hydroxytetradecanoyl)-D-glucosamine. UDP-3-O-(3-hydroxytetradecanoyl)-N-acetylglucosamine + H2O <=> UDP-3-O-(3-hydroxytetradecanoyl)-D-glucosamine + Acetate (R04587, EC 3.5.1.108). Catalysed by UDP-3-O-[3-hydroxymyristoyl] N-acetylglucosamine deacetylase: lpxC (Pvag_0127).
Step 3: UDP-3-O-(3-hydroxytetradecanoyl)-D-glucosamine => UDP-2,3-bis(3-hydroxytetradecanoyl)glucosamine. UDP-3-O-(3-hydroxytetradecanoyl)-D-glucosamine + (3R)-3-Hydroxytetradecanoyl-[acyl-carrier protein] <=> UDP-2,3-bis(3-hydroxytetradecanoyl)glucosamine + Acyl-carrier protein (R04550, EC 2.3.1.191). Catalysed by UDP-3-O-[3-hydroxymyristoyl] glucosamine N-acyltransferase: lpxD (Pvag_0212).
Step 4: UDP-2,3-bis(3-hydroxytetradecanoyl)glucosamine => Lipid X. UDP-2,3-bis(3-hydroxytetradecanoyl)glucosamine + H2O <=> UMP + Lipid X (R04549, EC 3.6.1.54). Catalysed by UDP-2,3-diacylglucosamine hydrolase: ybbF (Pvag_0436).
Step 5: UDP-2,3-bis(3-hydroxytetradecanoyl)glucosamine + Lipid X => Lipid A disaccharide. UDP-2,3-bis(3-hydroxytetradecanoyl)glucosamine + Lipid X <=> UDP + Lipid A disaccharide (R04606, EC 2.4.1.182). Catalysed by lipid-A-disaccharide synthase: lpxB (Pvag_0215).
Step 6: Lipid A disaccharide => 2,3,2'3'-Tetrakis(3-hydroxytetradecanoyl)-D-glucosaminyl-1,6-beta-D-glucosamine 1,4'-bisphosphate. ATP + Lipid A disaccharide <=> ADP + 2,3,2'3'-Tetrakis(3-hydroxytetradecanoyl)-D-glucosaminyl-1,6-beta-D-glucosamine 1,4'-bisphosphate (R04657, EC 2.7.1.130). Catalysed by tetraacyldisaccharide 4'-kinase: lpxK (Pvag_0741).
Step 7: 2,3,2'3'-Tetrakis(3-hydroxytetradecanoyl)-D-glucosaminyl-1,6-beta-D-glucosamine 1,4'-bisphosphate => 3-Deoxy-D-manno-octulosonyl-lipid IV(A). 2,3,2'3'-Tetrakis(3-hydroxytetradecanoyl)-D-glucosaminyl-1,6-beta-D-glucosamine 1,4'-bisphosphate + CMP-3-deoxy-D-manno-octulosonate <=> 3-Deoxy-D-manno-octulosonyl-lipid IV(A) + CMP (R04658, EC 2.4.99.12). Catalysed by 3-deoxy-D-manno-octulosonic-acid transferase: kdtA (Pvag_3190).
Step 8: 3-Deoxy-D-manno-octulosonyl-lipid IV(A) => KDO2-lipid IVA. 3-Deoxy-D-manno-octulosonyl-lipid IV(A) + CMP-3-deoxy-D-manno-octulosonate <=> KDO2-lipid IVA + CMP (R05074, EC 2.4.99.13). Catalysed by 3-deoxy-D-manno-octulosonic-acid transferase: kdtA.
Step 9: KDO2-lipid IVA => Lauroyl-KDO2-lipid IV(A). Dodecanoyl-[acyl-carrier protein] + KDO2-lipid IVA <=> Lauroyl-KDO2-lipid IV(A) + Acyl-carrier protein (R05146, EC 2.3.1.241). Catalysed by Kdo2-lipid IVA lauroyltransferase/acyltransferase: htrB (Pvag_0857).
Step 10: Lauroyl-KDO2-lipid IV(A) => KDO2-lipid A. Tetradecanoyl-[acp] + Lauroyl-KDO2-lipid IV(A) <=> KDO2-lipid A + Acyl-carrier protein (R05075, EC 2.3.1.243). Catalysed by lauroyl-Kdo2-lipid IVA myristoyltransferase: msbB (Pvag_1660).

## Further reactions
  1-Dephospho-KDO2-lipid A => 1-PEtN-KDO2-lipid A. Phosphatidylethanolamine + 1-Dephospho-KDO2-lipid A <=> Diacylglycerol + 1-PEtN-KDO2-lipid A (R12202, EC 2.7.8.43). Catalysed by lipid A ethanolaminephosphotransferase: yjdB (Pvag_1734).
  Undecaprenyl phosphate alpha-L-Ara4N + 2,3,2'3'-Tetrakis(3-hydroxytetradecanoyl)-D-glucosaminyl-1,6-beta-D-glucosamine 1,4'-bisphosphate => Lipid IIA. Undecaprenyl phosphate alpha-L-Ara4N + 2,3,2'3'-Tetrakis(3-hydroxytetradecanoyl)-D-glucosaminyl-1,6-beta-D-glucosamine 1,4'-bisphosphate <=> Lipid IIA + di-trans,poly-cis-Undecaprenyl phosphate (R09773, EC 2.4.2.43). Catalysed by 4-amino-4-deoxy-L-arabinose transferase: yfbI (Pvag_pPag10068).
  Lipid IIA => Lipid IIB. Palmitoylphosphatidylcholine + Lipid IIA <=> 2-Acyl-sn-glycero-3-phosphocholine + Lipid IIB (R12206, EC 2.3.1.251). Catalysed by lipid IVA palmitoyltransferase: crcA1 (Pvag_pPag30356), crcA3 (Pvag_pPag30521).
  2,3,2'3'-Tetrakis(3-hydroxytetradecanoyl)-D-glucosaminyl-1,6-beta-D-glucosamine 1,4'-bisphosphate => Lipid IVB. Palmitoylphosphatidylcholine + 2,3,2'3'-Tetrakis(3-hydroxytetradecanoyl)-D-glucosaminyl-1,6-beta-D-glucosamine 1,4'-bisphosphate <=> 2-Acyl-sn-glycero-3-phosphocholine + Lipid IVB (R12187, EC 2.3.1.251). Catalysed by lipid IVA palmitoyltransferase: crcA1, crcA3.
  Undecaprenyl phosphate alpha-L-Ara4N + Lipid IVB => Lipid IIB. Undecaprenyl phosphate alpha-L-Ara4N + Lipid IVB <=> Lipid IIB + di-trans,poly-cis-Undecaprenyl phosphate (R12207, EC 2.4.2.43). Catalysed by 4-amino-4-deoxy-L-arabinose transferase: yfbI.
  Deacyl-lipid IVA => Deacyl-lipid IVB. Palmitoylphosphatidylcholine + Deacyl-lipid IVA <=> 2-Acyl-sn-glycero-3-phosphocholine + Deacyl-lipid IVB (R12200, EC 2.3.1.251). Catalysed by lipid IVA palmitoyltransferase: crcA1, crcA3.
  KDO2-lipid IVA => (9Z)-Hexadec-9-enoyl-KDO2-lipid IV(A). Hexadecenoyl-[acyl-carrier protein] + KDO2-lipid IVA <=> (9Z)-Hexadec-9-enoyl-KDO2-lipid IV(A) + Acyl-carrier protein (R10906, EC 2.3.1.242). Catalysed by KDO2-lipid IV(A) palmitoleoyltransferase: ddg (Pvag_3205).
  (9Z)-Hexadec-9-enoyl-KDO2-lipid IV(A) => Palmitoleoyl-myristoyl-KDO2-lipid A. Tetradecanoyl-[acp] + (9Z)-Hexadec-9-enoyl-KDO2-lipid IV(A) <=> Palmitoleoyl-myristoyl-KDO2-lipid A + Acyl-carrier protein (R12197, EC 2.3.1.243). Catalysed by lauroyl-Kdo2-lipid IVA myristoyltransferase: msbB.
  Undecaprenyl phosphate alpha-L-Ara4N + KDO2-lipid A => alpha-Kdo-(2->4)-alpha-Kdo-(2->6)-[4-P-L-Ara4N]-lipid A. KDO2-lipid A + Undecaprenyl phosphate alpha-L-Ara4N <=> alpha-Kdo-(2->4)-alpha-Kdo-(2->6)-[4-P-L-Ara4N]-lipid A + di-trans,poly-cis-Undecaprenyl phosphate (R09781, EC 2.4.2.43). Catalysed by 4-amino-4-deoxy-L-arabinose transferase: yfbI.
  KDO2-lipid A => KDO2-lipid A 1-diphosphate. di-trans,poly-cis-Undecaprenyl diphosphate + KDO2-lipid A <=> di-trans,poly-cis-Undecaprenyl phosphate + KDO2-lipid A 1-diphosphate (R11186, EC 2.7.4.29). Catalysed by Kdo2-lipid A phosphotransferase: yeiU (Pvag_2049).
  KDO2-lipid A => PEtN-KDO2-lipid A. Phosphatidylethanolamine + KDO2-lipid A <=> 1,2-Diacyl-sn-glycerol + PEtN-KDO2-lipid A (R11204, EC 2.7.8.42). Catalysed by KDO II ethanolaminephosphotransferase: yhjW (Pvag_3345).
  KDO2-lipid A => KDO2-lipid A 1-(2-aminoethyl diphosphate). Phosphatidylethanolamine + KDO2-lipid A <=> Diacylglycerol + KDO2-lipid A 1-(2-aminoethyl diphosphate) (R11555, EC 2.7.8.43). Catalysed by lipid A ethanolaminephosphotransferase: yjdB.
  KDO2-lipid A 1-(2-aminoethyl diphosphate) => KDO2-lipid A 1,4'-bis(2-aminoethyl diphosphate). Phosphatidylethanolamine + KDO2-lipid A 1-(2-aminoethyl diphosphate) <=> Diacylglycerol + KDO2-lipid A 1,4'-bis(2-aminoethyl diphosphate) (R11557, EC 2.7.8.43). Catalysed by lipid A ethanolaminephosphotransferase: yjdB.
  KDO2-lipid A => C16-KDO2-lipid A. Palmitoylphosphatidylcholine + KDO2-lipid A <=> 2-Acyl-sn-glycero-3-phosphocholine + C16-KDO2-lipid A (R12211, EC 2.3.1.251). Catalysed by lipid IVA palmitoyltransferase: crcA1, crcA3.
  Octadecanoyl-[acyl-carrier protein] + H. pylori KDO2-lipid IVA <=> Stearoyl-KDO2-lipid IVA + Acyl-carrier protein (R12193, EC 2.3.1.-). Catalysed by Kdo2-lipid IVA lauroyltransferase/acyltransferase: htrB.
  3-Deoxy-D-manno-octulosonyl-lipid IV(A) + CMP-3-deoxy-D-manno-octulosonate <=> Di[3-deoxy-D-manno-octulosonyl]-lipid IV(A) + CMP (R06285, EC 2.4.99.13). Catalysed by 3-deoxy-D-manno-octulosonic-acid transferase: kdtA.

## Other genes on the map
  rfaC (Pvag_3183): lipopolysaccharide heptosyltransferase-1 [K02841; EC 2.4.99.23]
  rfaf3 (Pvag_3182): ADP-heptose--lps heptosyltransferase II [K02843; EC 2.4.99.24]
  rfaQ (Pvag_3188): putative lipopolysaccharide core biosynthesis protein [K02849; EC 2.4.99.25]
  yibD (Pvag_3187): putative glycosyltransferase [K19354; EC 2.4.1.-]
  rfaG (Pvag_3189): probable glycosyltransferase [K02844; EC 2.4.1.-]
  waaB (Pvag_2557): lipopolysaccharide 1,6-galactosyltransferase [K02840; EC 2.4.1.-]

## Compounds on the reference map, across all species
UDP-N-acetyl-alpha-D-glucosamine; D-Ribulose 5-phosphate; Acyl-carrier protein; D-Arabinose 5-phosphate; 3-Deoxy-D-manno-octulosonate; Octadecanoyl-[acyl-carrier protein]; CMP-3-deoxy-D-manno-octulosonate; 3-Deoxy-D-manno-octulosonate 8-phosphate; UDP-2,3-bis(3-hydroxytetradecanoyl)glucosamine; UDP-3-O-(3-hydroxytetradecanoyl)-N-acetylglucosamine; Lipid X; 2,3,2'3'-Tetrakis(3-hydroxytetradecanoyl)-D-glucosaminyl-1,6-beta-D-glucosamine 1,4'-bisphosphate; Lipid A disaccharide; Dodecanoyl-[acyl-carrier protein]; Sedoheptulose 7-phosphate; Tetradecanoyl-[acp]; UDP-3-O-(3-hydroxytetradecanoyl)-D-glucosamine; 3-Deoxy-D-manno-octulosonyl-lipid IV(A); KDO2-lipid IVA; KDO2-lipid A; Lauroyl-KDO2-lipid IV(A); ADP-D-glycero-beta-D-manno-heptose; ADP-L-glycero-beta-D-manno-heptose; D-glycero-beta-D-manno-Heptose 7-phosphate; D-glycero-beta-D-manno-Heptose 1-phosphate; D-glycero-beta-D-manno-Heptose 1,7-bisphosphate; 4-O-Phospho-alpha-Kdo-(2->6)-lipid IVA; D-glycero-alpha-D-manno-Heptose 7-phosphate; D-glycero-alpha-D-manno-Heptose 1,7-bisphosphate; D-glycero-alpha-D-manno-Heptose 1-phosphate; GDP-D-glycero-alpha-D-manno-heptose; Lipid IIA; alpha-Kdo-(2->4)-alpha-Kdo-(2->6)-[4-P-L-Ara4N]-lipid A; (9Z)-Hexadec-9-enoyl-KDO2-lipid IV(A); KDO2-lipid A 1-diphosphate; PEtN-KDO2-lipid A; KDO2-lipid A 1-(2-aminoethyl diphosphate); KDO2-lipid A 1,4'-bis(2-aminoethyl diphosphate); Lipid IVB; Deacyl-lipid IVB; Deacyl-lipid IVA; H. pylori KDO2-lipid A; Palmitoleoyl-myristoyl-KDO2-lipid A; 3'-O-Deacylated KDO2-lipid A; C16-KDO2-lipid A; 1-Dephospho-KDO2-lipid A; 1-PEtN-KDO2-lipid A; 1-PEtN-KDO-lipid A; 4'-Dephosphorylated 1-PEtN-KDO-lipid A; H. pylori KDO-lipid A; Stearoyl-KDO2-lipid IVA; Lipid IIB; (S)-2-Hydroxymyristate-modified lipid A; H. pylori KDO2-lipid IVA

Name of this pathway: Lipopolysaccharide biosynthesis - Pantoea vagans C9-1
KEGG pathway pva00540
Class: Metabolism > Glycan biosynthesis and metabolism

Lipopolysaccharide (LPS) is the major component of the outer membrane of Gram-negative bacteria consisting of three domains: a hydrophobic anchor called lipid A, a non-repeating core oligosaccharide (OS) and a repetitive glycan polymer called O-antigen or O-polysaccharide (O-PS). The enzymes for the biosynthesis of lipid A are well conserved among Gram-negative bacterial species. The core OS connecting lipid A with O-antigen is divided into inner and outer parts. Five core types, K-12 and R1-R4, are identified in Escherichia coli, with the common inner part composed of Kdo (ketodeoxyoctulosonic acid) and Hep (heptose) residues and the outer part made of various sugar residues. O-antigen is the most variable part used for serotyping of pathogenic Escherichia coli, where about 170 types are known. All three domains are involved in toxicity, pathogenicity, antimicrobial resistance and other activities.

## Modules complete in this genome
  KDO2-lipid A biosynthesis, Raetz pathway, LpxL-LpxM type (M00060)

## Related pathways
  Pentose phosphate pathway; Amino sugar and nucleotide sugar metabolism
